Taurine and hypotaurine metabolism in Aspergillus oryzae
Subsystem of iWV1314 (panAsp-GEM), a genome-scale metabolic model of Aspergillus oryzae. It holds 9 reactions and 8 genes.

1. Spontaneous conversion
   3-sulfino-L-alanine => L-cysteate  (cytosol)

2. Glutamate decarboxylase, EC 4.1.1.15
   L-cysteate => CO2 + taurine  (cytosol)
   Genes: AO090103000342

3. Alpha-ketoglutarate-dependent taurine dioxygenase, EC 1.14.11.17
   2-oxoglutarate + oxygen + taurine => aminoacetaldehyde + CO2 + H2S + succinate  (cytosol)
   Genes: AO090009000076

4. Alpha-ketoglutarate-dependent taurine dioxygenase, EC 1.14.11.17
   2-oxoglutarate + oxygen + taurine => aminoacetaldehyde + CO2 + H2S + succinate  (cytosol)
   Genes: AO090003000525

5. Alpha-ketoglutarate-dependent taurine dioxygenase, EC 1.14.11.17
   2-oxoglutarate + oxygen + taurine => aminoacetaldehyde + CO2 + H2S + succinate  (cytosol)
   Genes: AO090023000531

6. Alpha-ketoglutarate-dependent taurine dioxygenase, EC 1.14.11.17
   2-oxoglutarate + oxygen + taurine => aminoacetaldehyde + CO2 + H2S + succinate  (cytosol)
   Genes: AO090005001496

7. Glutamate decarboxylase, EC 4.1.1.15
   L-cysteate => CO2 + taurine  (cytosol)
   Genes: AO090005000539

8. Glutamate decarboxylase, EC 4.1.1.15
   L-cysteate => CO2 + taurine  (cytosol)
   Genes: AO090003000666

9. Glutamate decarboxylase, EC 4.1.1.15
   L-cysteate => CO2 + taurine  (cytosol)
   Genes: AO090005000704